Benzoate degradation - Nocardioides baekrokdamisoli
KEGG pathway nbe00362
Organism: Nocardioides baekrokdamisoli (Prokaryotes > Bacteria > Actinomycetota > Nocardioides)
Genes are placed on KEGG's reference pathway by orthology. The organism may not use every step.
Only part of this genome's gene assignments is listed here.
Class: Metabolism > Xenobiotics biodegradation and metabolism

[Reactions]
2-Hydroxy-2,4-pentadienoate => 4-Hydroxy-2-oxopentanoate. 2-Hydroxy-2,4-pentadienoate + H2O <=> 4-Hydroxy-2-oxopentanoate (R02601, EC 4.2.1.80). Catalysed by 2-keto-4-pentenoate hydratase: Back2_27150.
4-Hydroxy-2-oxopentanoate => Acetaldehyde + Pyruvate. Acetaldehyde + Pyruvate <=> 4-Hydroxy-2-oxopentanoate (R00750, EC 4.1.3.39). Catalysed by 4-hydroxy 2-oxovalerate aldolase: bphI-2 (Back2_27170).
Acetaldehyde <=> Acetyl-CoA. Acetaldehyde + CoA + NAD+ <=> Acetyl-CoA + NADH + H+ (R00228, EC 1.2.1.10). Catalysed by acetaldehyde dehydrogenase: Back2_27160.
3-Oxoadipyl-CoA => Succinyl-CoA + Acetyl-CoA. Succinyl-CoA + Acetyl-CoA <=> CoA + 3-Oxoadipyl-CoA (R00829, EC 2.3.1.16). Catalysed by acetyl-CoA acyltransferase: Back2_02690, fadA (Back2_20380).
Parapyruvate => Pyruvate. Parapyruvate <=> 2 Pyruvate (R00008, EC 4.1.3.17). Catalysed by 4-hydroxy-4-methyl-2-oxoglutarate aldolase: Back2_17490.
3-Hydroxypimeloyl-CoA => 3-Oxopimeloyl-CoA. 3-Hydroxypimeloyl-CoA + NAD+ <=> 3-Oxopimeloyl-CoA + NADH + H+ (R05305, EC 1.1.1.35). Catalysed by 3-hydroxyacyl-CoA dehydrogenase / enoyl-CoA hydratase / 3-hydroxybutyryl-CoA epimerase: fadB (Back2_19130), Back2_27990.
3-Oxopimeloyl-CoA => Glutaryl-CoA. 3-Oxopimeloyl-CoA + CoA <=> Glutaryl-CoA + Acetyl-CoA (R05586, EC 2.3.1.16). Catalysed by acetyl-CoA acyltransferase: Back2_02690, fadA.
Crotonoyl-CoA => (S)-3-Hydroxybutanoyl-CoA. (S)-3-Hydroxybutanoyl-CoA <=> Crotonoyl-CoA + H2O (R03026, EC 4.2.1.17). Catalysed by enoyl-CoA hydratase: Back2_04240; 3-hydroxyacyl-CoA dehydrogenase / enoyl-CoA hydratase / 3-hydroxybutyryl-CoA epimerase: fadB, Back2_27990.
(S)-3-Hydroxybutanoyl-CoA => Acetoacetyl-CoA. (S)-3-Hydroxybutanoyl-CoA + NADP+ <=> Acetoacetyl-CoA + NADPH + H+ (R01976, EC 1.1.1.157). Catalysed by 3-hydroxybutyryl-CoA dehydrogenase: Back2_04410.
Acetoacetyl-CoA => Acetyl-CoA. 2 Acetyl-CoA <=> CoA + Acetoacetyl-CoA (R00238, EC 2.3.1.16, 2.3.1.9). Catalysed by acetyl-CoA C-acetyltransferase: fadI (Back2_02740), Back2_04300, atoB_1 (Back2_08540), Back2_19120, atoB_2 (Back2_27340), Back2_27690, atoB_3 (Back2_27790), Back2_27980; acetyl-CoA acyltransferase: Back2_02690, fadA.
4-Carboxy-4-hydroxy-2-oxoadipate <=> Oxaloacetate + Pyruvate (R00350, EC 4.1.3.17). Catalysed by 4-hydroxy-4-methyl-2-oxoglutarate aldolase: Back2_17490.
